Organism: Tarenaya hassleriana
Source: SpiderflowerCyc enzyme list, placed on PMN pathways by enzyme name (computationally predicted pathway/genome database)

Steps:
1. GMP + H2O => guanosine + phosphate (EC 3.1.3.5)
   no enzyme is linked to this step in the database
2. guanosine + H2O => D-ribofuranose + guanine (EC 3.2.2.1)
   no enzyme is linked to this step in the database
3. H+ + H2O + guanine => xanthine + ammonium (EC 3.5.4.3)
   enzyme: guanine deaminase, encoded by LOC104818647, LOC104821689, LOC104824965
4. xanthine + NAD+ + H2O <=> urate + NADH + H+ (EC 1.17.1.4)
   enzyme: xanthine:NAD+ oxidoreductase, encoded by LOC104817905
5. H+ + H2O + guanosine => ammonium + xanthosine (EC 3.5.4.15)
   no enzyme is linked to this step in the database
   follows step 1
6. xanthosine + H2O => D-ribofuranose + xanthine (EC 3.2.2.1)
   no enzyme is linked to this step in the database

Genes (4): LOC104818647, LOC104821689, LOC104824965, LOC104817905

This is the pathway superpathway of guanosine nucleotides degradation (plants)

Identifier: PWY-6595
Pathway class: Guanosine Nucleotide Degradation
Part of: purine nucleotides degradation I (plants)
Sub-pathways: guanosine nucleotides degradation II; guanosine nucleotides degradation I
Linked pathways: urate -> urate conversion to allantoin I
Evidence in the reference record: curator inference

Summary (from the reference record of this pathway):
In most plants, purine nucleotides are completely degraded to CO2 and ammonia via the ureides (S)-(+)-allantoin and allantoate. This degradation proceeds via the intermediates xanthine and urate. The initial step of GMP degradation is the conversion of GMP to guanosine, which can be degraded to xanthine in two ways (via guanine or xanthosine) depending on the order in which a deaminase and a nucleosidase act. Studies in tea leaves and cultured Catharanthus roseus cells showed that guanosine deaminase activity was much higher than that of guanine deaminase. It indicates the degradation pathway of GMP via xanthosine is likely to be the major route in this plant. However, the guanosine deaminase enzymatic activity has not been reported from other sources. Regardless of the exact steps leading to its formation, xanthine is converted to urate by xanthine dehydrogenase [PMID 14726515], and the latter is converted to (S)-(+)-allantoin as described in urate conversion to allantoin I. The plant pathway is very similar to that found in mammals. However, mammals do not have the enzyme guanosine deaminase (EC 3.5.4.15) [PMID 14725335] (see purine nucleotides degradation II (aerobic)).
